One subsystem of AGORA2 Corynebacteriumruchotii NCTC10254, a genome-scale metabolic model of Corynebacteriumruchotii NCTC10254, version 2.01: 4 reactions and 4 genes.
Reactions are grouped by the subsystem they have in other AGORA2 strains.

- Adenine + 5-Phospho-alpha-D-ribose 1-diphosphate -> AMP + Diphosphate in the cytoplasm. Adenine Phosphoribosyltransferase (EC 2.4.2.7, 2.4.2.8), encoded by DR045_RS08765.
- Guanine + 5-Phospho-alpha-D-ribose 1-diphosphate -> GMP + Diphosphate in the cytoplasm. Guanine Phosphoribosyltransferase (EC 2.4.2.22, 2.4.2.7, 2.4.2.8), encoded by DR045_RS07240.
- Hypoxanthine + 5-Phospho-alpha-D-ribose 1-diphosphate -> IMP + Diphosphate in the cytoplasm. Hypoxanthine Phosphoribosyltransferase (Hypoxanthine) (EC 2.4.2.8), encoded by DR045_RS07240.
- 5-Phospho-alpha-D-ribose 1-diphosphate + uracil -> Diphosphate + UMP in the cytoplasm. uracil phosphoribosyltransferase (EC 2.4.2.9), encoded by (DR045_RS08585 or DR045_RS01465) and DR045_RS08585.

Genes: DR045_RS08765, DR045_RS07240, DR045_RS08585, DR045_RS01465

Subsystem: Nucleotide salvage pathway